LOC106294527 targets (part 1 of 2)
Brassica oleracea, PlantRegMap

Genes with the motif in their promoter (2555):
LOC106301967, LOC106328982, LOC106335215, LOC106306191, LOC106309311, LOC106295522, LOC106307005, LOC106310223, LOC106319438, LOC106341237, LOC106345084, LOC106311050, LOC106325460, LOC106329697, LOC106328900, LOC106303106, LOC106334403, LOC106309765, LOC106323936, LOC106305545, LOC106315998, LOC106309024, LOC106341031, LOC106318351, LOC106302263,
LOC106296447, LOC106310488, LOC106334361, LOC106297287, LOC106299281, TRNAW-CCA, LOC106298120, LOC106304823, LOC106317605, LOC106321064, LOC106333633, LOC106319773, LOC106304241, LOC106300097, LOC106302221, LOC106338749, LOC106337685, LOC106313133, LOC106298166, LOC106293128, LOC106302563, LOC106295044, LOC106329288, LOC106323121, LOC106299092,
LOC106327472, LOC106338605, LOC106328405, LOC106341364, LOC106295530, LOC106345050, LOC106293367, LOC106317210, LOC106323210, LOC106327197, LOC106296946, LOC106340055, LOC106311290, LOC106310336, LOC106293017, LOC106332380, LOC106317596, LOC106304063, LOC106292235, LOC106332970, LOC106319913, LOC106334465, LOC106329931, LOC106325778, LOC106315877,
LOC106329305, LOC106341293, LOC106314898, LOC106301117, LOC106299754, LOC106325600, LOC106322315, LOC106312483, LOC106320986, LOC106321459, LOC106342275, LOC106298667, LOC106297677, LOC106324685, LOC106292173, LOC106330037, LOC106299988, LOC106295761, LOC106298404, LOC106318417, LOC106293998, LOC106328385, LOC106326572, LOC106326690, LOC106319930,
LOC106322526, LOC106341713, LOC106294664, LOC106310806, LOC106307905, LOC106342471, LOC106314567, LOC106315037, LOC106311720, LOC106302872, LOC106326205, LOC106330246, LOC106310700, LOC106299820, LOC106342003, LOC106293812, LOC106292928, LOC106333838, LOC106301868, LOC106315241, LOC106304579, LOC106344854, LOC106324189, LOC106307664, LOC106341564,
LOC106330123, LOC106322624, LOC106306861, LOC106334384, LOC106343306, LOC106339143, LOC106318733, LOC106332883, LOC106310413, LOC106309810, LOC106329771, LOC106304104, LOC106295024, LOC106339361, LOC106339880, LOC106304557, LOC106321434, LOC106303852, TRNAQ-CUG, LOC106307298, LOC106300396, LOC106335751, LOC106343957, LOC106321635, LOC106293333,
LOC106321042, LOC106338190, LOC106323159, LOC106295055, LOC106324551, LOC106338323, LOC106341133, LOC106295295, LOC106341719, LOC106309263, LOC106312810, LOC106330946, LOC106331105, LOC106330283, LOC106334289, LOC106295504, LOC106334264, LOC106322810, LOC106323941, LOC106311235, LOC106336989, LOC106340460, LOC106311987, LOC106306206, LOC106305901,
LOC106312323, LOC106318190, LOC106310360, LOC106339341, LOC106338728, LOC106295692, LOC106297471, LOC106309235, LOC106321877, LOC106297714, LOC106307491, LOC106334684, LOC106332899, LOC106316612, LOC106332141, LOC106317888, LOC106338882, LOC106317940, LOC106302543, LOC106333119, LOC106332057, LOC106292169, LOC106292449, LOC106330361, LOC106298850,
LOC106311567, LOC106304519, LOC106305760, LOC106318433, LOC106292296, LOC106340791, LOC106340150, LOC106298879, LOC106309987, LOC106327603, LOC106321030, LOC106341478, LOC106296477, LOC106336817, LOC106315075, LOC106342587, LOC106316885, LOC106324780, LOC106302424, LOC106294520, LOC106305626, LOC106314343, LOC106335430, LOC106318319, LOC106304670,
LOC106332263, LOC106297355, LOC106301182, LOC106294296, LOC106301609, LOC106295159, LOC106336451, LOC106295454, LOC106327201, LOC106309083, LOC106311713, LOC106332128, LOC106299714, LOC106315132, LOC106330501, LOC106309193, LOC106315823, LOC106311560, LOC106294743, LOC106315414, LOC106307238, LOC106320017, LOC106342745, LOC106344243, LOC106344284,
LOC106327953, LOC106334996, LOC106316686, LOC106344837, LOC106305391, LOC106338348, LOC106307579, LOC106313970, LOC106326430, LOC106306286, LOC106329710, LOC106294468, LOC106344989, LOC106343759, LOC106301599, LOC106317844, LOC106334800, LOC106294328, LOC106344434, LOC106345012, LOC106327957, LOC106300582, LOC106320316, LOC106338141, LOC106334970,
LOC106307676, LOC106301704, LOC106292572, LOC106335199, LOC106302345, LOC106303021, LOC106297990, LOC106329657, LOC106330220, LOC106311520, LOC106337576, LOC106332619, LOC106333870, LOC106307527, LOC106310437, LOC106305602, LOC106315613, LOC106292926, LOC106297744, LOC106293185, LOC106344766, LOC106326835, LOC106309453, LOC106322686, LOC106299320,
LOC106336484, LOC106319582, LOC106312602, LOC106344663, LOC106309756, LOC106305864, TRNAS-AGA, LOC106330146, LOC106306233, LOC106328623, LOC106305213, LOC106313360, LOC106292791, LOC106304534, LOC106311406, TRNAV-AAC, LOC106333863, LOC106323471, LOC106317388, LOC106334532, LOC106302223, LOC106300844, LOC106319084, LOC106344077, LOC106337113,
LOC106295003, LOC106341107, LOC106312656, LOC106342264, LOC106319858, LOC106333816, LOC106315608, LOC106311747, LOC106325833, LOC106295147, LOC106311565, LOC106309764, LOC106311746, LOC106321968, LOC106301491, LOC106304721, LOC106314178, LOC106318436, LOC106299787, LOC106301553, LOC106337414, LOC106336887, LOC106336036, LOC106331218, LOC106337931,
LOC106327194, LOC106323669, LOC106342570, LOC106303422, LOC106337422, LOC106311687, LOC106308090, LOC106341387, LOC106340993, LOC106305486, LOC106305328, LOC106293625, LOC106332760, LOC106310095, LOC106293899, LOC106306723, LOC106331078, LOC106340572, LOC106329158, LOC106326820, LOC106322648, LOC106301237, LOC106307715, LOC106323377, LOC106329957,
LOC106317930, LOC106308761, LOC106297635, LOC106314775, LOC106344088, LOC106324272, LOC106328450, LOC106328331, LOC106310575, LOC106344707, LOC106338135, LOC106333200, LOC106338451, LOC106308695, LOC106317303, LOC106332748, LOC106339260, LOC106292718, LOC106337094, LOC106300034, LOC106295646, LOC106326315, LOC106343862, LOC106338493, LOC106321632,
TRNAV-CAC, LOC106312655, LOC106337174, LOC106324393, LOC106318652, LOC106303080, LOC106312085, LOC106292312, LOC106326622, LOC106305909, LOC106343930, LOC106296452, LOC106299582, LOC106336722, LOC106334188, LOC106312661, LOC106308179, LOC106333142, LOC106332749, LOC106316867, LOC106302526, LOC106318709, LOC106343363, LOC106304840, LOC106322680,
LOC106312644, LOC106319809, LOC106322129, LOC106311510, LOC106321215, LOC106318665, LOC106328828, LOC106313952, LOC106321080, LOC106326621, LOC106328837, LOC106344135, LOC106298267, LOC106341166, LOC106303322, LOC106314417, LOC106319470, LOC106332400, LOC106314216, LOC106311993, LOC106331458, LOC106295174, LOC106310725, LOC106300810, LOC106313392,
LOC106307887, LOC106293725, LOC106327901, LOC106323564, LOC106340156, LOC106330063, LOC106328332, LOC106338816, LOC106298781, LOC106294139, LOC106300800, LOC106298843, LOC106332182, LOC106335532, LOC106334004, LOC106328606, LOC106320384, LOC106302790, LOC106323152, LOC106327268, LOC106297533, LOC106295866, LOC106342007, LOC106338624, TRNAN-GUU,
LOC106307087, LOC106326210, LOC106341508, LOC106299685, LOC106319329, LOC106300566, LOC106341330, LOC106309149, LOC106340698, LOC106307490, LOC106338957, LOC106295370, LOC106292577, LOC106301740, LOC106292299, LOC106333614, LOC106319258, LOC106302330, LOC106314900, LOC106344637, LOC106343576, LOC106340855, LOC106340471, LOC106324519, LOC106330067,
LOC106300353, LOC106310548, LOC106297797, LOC106297716, LOC106326202, LOC106321014, LOC106338339, LOC106298856, LOC106328692, LOC106295112, LOC106309438, LOC106325569, LOC106339565, LOC106324688, LOC106334906, LOC106311165, LOC106298481, LOC106301706, LOC106316437, LOC106305525, LOC106300519, LOC106330928, LOC106295510, LOC106337243, LOC106318119,
LOC106298339, LOC106295200, LOC106342864, LOC106343698, LOC106317639, LOC106320360, LOC106323222, LOC106303081, LOC106327741, LOC106338202, LOC106311587, LOC106318662, LOC106333347, LOC106300948, LOC106298332, LOC106341580, LOC106305832, LOC106334057, LOC106295225, LOC106343907, LOC106318680, LOC106338302, LOC106308838, LOC106297205, LOC106326378,
LOC106331310, LOC106342439, LOC106313273, LOC106308661, LOC106307347, LOC106337022, LOC106338696, LOC106338753, LOC106344954, LOC106301257, LOC106341307, LOC106298726, LOC106326536, LOC106328402, LOC106305746, LOC106339848, LOC106340958, LOC106314843, LOC106293021, LOC106298469, LOC106332530, LOC106336174, LOC106336074, LOC106317313, LOC106304395,
LOC106297950, LOC106293704, LOC106292715, LOC106327291, LOC106297229, LOC106294435, LOC106332862, LOC106315323, LOC106335997, LOC106338632, LOC106300717, LOC106339498, LOC106311841, LOC106316364, LOC106333919, LOC106310629, LOC106340018, LOC106331951, LOC106301620, LOC106314740, LOC106294278, LOC106302123, LOC106322801, LOC106329828, LOC106342470,
LOC106328048, LOC106339530, LOC106332857, LOC106303005, LOC106318932, LOC106325851, LOC106299548, LOC106332728, LOC106307358, TRNAK-CUU, LOC106306393, LOC106318310, LOC106330288, LOC106345057, LOC106323945, LOC106317249, LOC106297673, LOC106303561, LOC106327961, LOC106343027, LOC106297184, LOC106318708, LOC106307222, LOC106336490, LOC106336289,
LOC106330234, LOC106295313, LOC106295872, LOC106294093, LOC106301171, LOC106310757, LOC106317805, LOC106329618, LOC106310111, LOC106344222, LOC106299827, LOC106326776, LOC106327545, LOC106329031, LOC106306130, LOC106338379, LOC106331237, LOC106333768, LOC106312460, LOC106331680, LOC106301653, LOC106306616, LOC106302448, LOC106319312, LOC106304801,
LOC106297343, LOC106324446, LOC106341764, LOC106324104, LOC106338128, TRNAL-AAG, LOC106295095, LOC106339509, LOC106319303, LOC106293240, LOC106316209, LOC106331152, LOC106302333, LOC106297903, LOC106298444, LOC106295030, LOC106298034, LOC106299086, LOC106316880, LOC106336432, LOC106327756, LOC106313395, LOC106332189, LOC106323062, LOC106292341,
LOC106299846, LOC106320127, LOC106292801, LOC106299802, LOC106326507, LOC106341503, LOC106301922, LOC106334761, LOC106318162, LOC106316036, LOC106332437, LOC106329287, LOC106319527, LOC106327104, LOC106303638, LOC106329593, LOC106332522, TRNAS-UGA, LOC106303213, LOC106309192, LOC106324000, LOC106312822, LOC106336654, LOC106331992, LOC106322226,
LOC106342900, LOC106328507, LOC106293976, LOC106326761, LOC106293439, LOC106327723, LOC106338212, LOC106312635, LOC106300210, LOC106322849, LOC106344307, LOC106314896, LOC106293095, LOC106317656, LOC106308449, LOC106316989, LOC106311811, LOC106339392, LOC106335053, LOC106340824, LOC106308545, LOC106322410, LOC106308163, LOC106326515, LOC106344942,
LOC106325032, LOC106312905, LOC106306964, LOC106342673, LOC106320099, LOC106301985, LOC106294341, LOC106331507, LOC106344100, LOC106325977, LOC106338487, LOC106338245, LOC106316902, LOC106322608, LOC106315038, LOC106326722, LOC106321761, TRNAE-UUC, TRNAK-UUU, LOC106309130, LOC106324031, LOC106325507, LOC106330181, LOC106344359, LOC106325976,
LOC106344450, LOC106329041, LOC106311676, LOC106303641, LOC106332658, LOC106309524, LOC106339034, LOC106303619, LOC106309245, LOC106307411, LOC106302357, LOC106334388, LOC106328886, LOC106338809, LOC106304334, LOC106298755, LOC106338345, LOC106333461, LOC106297460, LOC106336584, LOC106337682, LOC106315307, LOC106324759, LOC106299942, LOC106297658,
LOC106312102, LOC106293953, LOC106297488, LOC106317130, LOC106311252, LOC106330364, LOC106317566, LOC106304485, LOC106338977, LOC106296520, LOC106342501, LOC106312075, LOC106340995, LOC106325989, LOC106328667, LOC106294039, LOC106314072, LOC106309644, LOC106336148, LOC106300754, LOC106303462, LOC106336389, LOC106317938, LOC106320458, LOC106310021,
LOC106315299, LOC106293565, LOC106299145, LOC106294424, LOC106335385, LOC106317631, LOC106334625, LOC106299068, LOC106320143, LOC106295301, LOC106319545, LOC106333267, LOC106342624, LOC106327131, LOC106300286, LOC106316826, LOC106327887, LOC106294591, LOC106336991, LOC106298973, LOC106317384, LOC106299946, LOC106310848, LOC106292451, LOC106340332,
LOC106328130, LOC106294923, LOC106317626, LOC106301819, LOC106308145, LOC106302514, LOC106317253, LOC106308077, LOC106327527, LOC106293483, LOC106330654, LOC106298595, LOC106338991, LOC106335914, LOC106330178, LOC106293186, LOC106313704, LOC106301447, LOC106307865, LOC106292332, LOC106324671, LOC106317048, LOC106323234, LOC106310431, LOC106306477,
LOC106310510, LOC106297412, LOC106324019, LOC106315087, LOC106316492, LOC106294235, LOC106320719, LOC106317911, LOC106334386, LOC106341494, LOC106344257, LOC106319376, LOC106330772, LOC106337134, LOC106332408, LOC106341113, LOC106310072, LOC106312033, LOC106298764, LOC106326678, LOC106325686, LOC106341246, LOC106324729, LOC106318189, LOC106312507,
LOC106343089, LOC106312571, LOC106295648, LOC106324776, LOC106335805, LOC106323538, LOC106312582, LOC106302105, LOC106339497, LOC106318441, LOC106308940, LOC106316208, LOC106342713, LOC106333839, LOC106321314, LOC106309435, LOC106297273, LOC106320159, LOC106294001, LOC106295771, LOC106330751, LOC106340890, LOC106308567, LOC106311166, LOC106329583,
LOC106310809, LOC106330318, LOC106325691, LOC106293298, LOC106322534, LOC106302741, LOC106305895, LOC106327992, LOC106292769, LOC106297639, LOC106318690, LOC106296583, LOC106325805, LOC106305826, LOC106344886, LOC106335196, LOC106314077, LOC106300352, LOC106302710, LOC106340603, LOC106343886, LOC106305529, LOC106345067, LOC106338104, LOC106325127,
LOC106340934, LOC106294493, LOC106342161, LOC106293411, LOC106338710, LOC106335545, LOC106310958, LOC106311475, LOC106323059, LOC106317422, LOC106303423, LOC106329199, LOC106318920, LOC106317705, LOC106342180, LOC106344379, LOC106300946, LOC106301695, LOC106325289, LOC106343551, LOC106314434, LOC106295305, LOC106296368, LOC106341394, LOC106332492,
LOC106339896, LOC106304158, LOC106337704, LOC106328674, LOC106325188, LOC106326565, LOC106333017, LOC106309111, LOC106332479, LOC106327983, LOC106315321, LOC106308873, LOC106305286, LOC106296885, TRNAY-GUA, LOC106336269, LOC106335855, LOC106310453, LOC106304082, LOC106298427, LOC106292477, LOC106322571, LOC106323357, LOC106302217, LOC106296795,
LOC106301133, LOC106319880, LOC106344048, LOC106316735, LOC106320231, LOC106308232, LOC106335495, LOC106303782, LOC106328566, LOC106336293, LOC106294920, LOC106310975, LOC106342186, LOC106324650, LOC106335423, LOC106300022, LOC106308444, LOC106339508, LOC106323296, LOC106323741, LOC106298178, LOC106326730, LOC106332352, LOC106335604, LOC106314860,
LOC106329785, LOC106336677, LOC106300693, LOC106307855, LOC106342188, LOC106293572, LOC106303928, LOC106329137, LOC106330984, LOC106319856, LOC106293743, LOC106301019, LOC106318418, LOC106313301, LOC106316280, LOC106299798, LOC106332466, LOC106301075, LOC106298639, LOC106337936, LOC106310589, LOC106335211, LOC106307699, LOC106306013, LOC106313227,
LOC106311949, LOC106295470, LOC106319451, LOC106340285, LOC106299459, LOC106329088, LOC106302702, LOC106336758, LOC106307365, LOC106300457, LOC106302604, LOC106340719, LOC106317657, LOC106332085, LOC106333671, LOC106339866, LOC106311489, LOC106331023, LOC106315167, LOC106339792, LOC106316116, LOC106306765, LOC106297451, LOC106298069, LOC106338445,
LOC106298282, LOC106318029, LOC106337849, LOC106327769, LOC106317137, LOC106324526, LOC106328220, LOC106298463, LOC106340562, LOC106325946, LOC106317753, LOC106300373, LOC106320727, LOC106308645, LOC106320817, LOC106341042, LOC106314130, LOC106324073, LOC106307714, LOC106339332, LOC106306143, LOC106297966, LOC106301269, LOC106297611, TRNAL-CAA,
LOC106312570, LOC106341308, LOC106336292, LOC106317829, LOC106309584, LOC106324113, LOC106325437, LOC106300466, LOC106324099, LOC106298408, LOC106296360, LOC106314139, LOC106321929, LOC106330752, LOC106297303, LOC106324726, LOC106335010, LOC106335602, LOC106311384, LOC106341664, LOC106319753, LOC106298392, LOC106293009, LOC106322378, LOC106345074,
LOC106320487, LOC106294918, LOC106308373, LOC106322815, LOC106320905, LOC106323161, LOC106320369, LOC106329275, LOC106296596, LOC106298431, LOC106319961, LOC106316636, LOC106330158, LOC106319619, LOC106328266, LOC106293966, LOC106313628, LOC106295622, LOC106328745, LOC106314993, LOC106306544, LOC106293910, LOC106299300, LOC106343865, LOC106337909,
LOC106310703, LOC106312503, LOC106307778, LOC106335806, LOC106341149, LOC106305570, LOC106319468, LOC106316470, LOC106320995, LOC106318750, LOC106300949, LOC106331210, LOC106320835, LOC106321248, LOC106326309, LOC106332843, LOC106312204, LOC106304739, LOC106307137, LOC106330431, LOC106324305, LOC106325656, LOC106338470, LOC106300836, LOC106310592,
LOC106324975, LOC106301543, LOC106341242, LOC106325408, LOC106327930, LOC106295770, LOC106336058, LOC106300130, LOC106315303, LOC106327386, LOC106305990, LOC106336408, LOC106297652, LOC106333035, LOC106316730, LOC106340245, LOC106319093, LOC106312878, LOC106313510, LOC106302323, LOC106343342, LOC106324022, LOC106316664, LOC106318842, LOC106300091,
LOC106300008, LOC106318843, LOC106333969, LOC106338943, LOC106337276, LOC106328363, LOC106301535, LOC106332005, LOC106344286, LOC106318522, LOC106326200, LOC106341377, LOC106310545, LOC106329997, LOC106317870, LOC106330411, LOC106318597, LOC106310194, LOC106329071, LOC106307746, LOC106315208, LOC106337236, LOC106332965, LOC106298257, LOC106324547,
LOC106321130, LOC106326353, LOC106338890, LOC106344247, LOC106337497, LOC106323223, LOC106302048, LOC106296854, LOC106330100, LOC106307328, LOC106331712, LOC106338313, LOC106305902, LOC106337894, LOC106305637, LOC106336760, LOC106311217, LOC106334137, LOC106324456, LOC106334591, LOC106326530, LOC106335836, LOC106339353, LOC106341103, LOC106307091,
LOC106338951, LOC106304712, LOC106321628, LOC106324116, LOC106335198, LOC106303373, LOC106322710, LOC106315214, LOC106323900, LOC106323700, LOC106320664, LOC106330135, LOC106297255, LOC106330039, LOC106292888, LOC106306465, LOC106337686, LOC106330895, LOC106330453, LOC106308261, LOC106314587, LOC106297551, LOC106324284, LOC106342775, LOC106317017,
LOC106304081, LOC106317891, LOC106326905, LOC106342891, LOC106342912, LOC106308676, LOC106337562, LOC106340971, LOC106317587, LOC106302374, LOC106297418, LOC106311415, LOC106331112, LOC106339593, LOC106315709, LOC106316473, LOC106302613, LOC106321383, LOC106312961, LOC106305855, LOC106316580, LOC106316044, LOC106296276, LOC106329624, LOC106331671,
LOC106297555, LOC106341248, LOC106307403, LOC106304287, LOC106330126, LOC106328999, LOC106322974, LOC106325797, LOC106338908, LOC106318894, LOC106340014, LOC106325803, LOC106343602, LOC106311627, LOC106334165, LOC106300213, LOC106311773, LOC106326685, LOC106326970, LOC106343275, LOC106327878, LOC106306109, LOC106307869, LOC106334150, LOC106344458
